Pyridoxal 5'-phosphate salvage in Psychrobacter frigidicola

Class: Cofactor metabolism. Proteins placed by automatic annotation (unreviewed entries).

Sub-pathway: pyridoxal 5'-phosphate from pyridoxine 5'-phosphate
Step 1 of 1: pyridoxal 5'-phosphate synthase (EC 1.4.3.5). Genes: pdxH (ES754_03700, A0A5C7AB38)
  pyridoxine 5'-phosphate + O2 = pyridoxal 5'-phosphate + H2O2 [RHEA:15149]
  pyridoxamine 5'-phosphate + O2 + H2O = pyridoxal 5'-phosphate + H2O2 + NH4(+) [RHEA:15817]
